Organism: Pseudomonas syringae pv. pisi str. 1704B. Proteins placed by automatic annotation (unreviewed entries).

Sub-pathway: malonyl-CoA from acetyl-CoA
Step 1 of 1: biotin carboxylase (EC 6.3.4.14). Genes: PSYPI_05993 (F3G4I1)
  N(6)-biotinyl-L-lysyl-[protein] + hydrogencarbonate + ATP = N(6)-carboxybiotinyl-L-lysyl-[protein] + ADP + phosphate + H(+) [RHEA:13501]
Step 1 of 1: acetyl-CoA carboxytransferase (EC 2.1.3.15). Genes: accA (PSYPI_00345, F3G1K7)
  N(6)-carboxybiotinyl-L-lysyl-[protein] + acetyl-CoA = N(6)-biotinyl-L-lysyl-[protein] + malonyl-CoA [RHEA:54728]

Pathway: malonyl-CoA biosynthesis (lipid metabolism) in Pseudomonas syringae pv. pisi str. 1704B.
